EMBL GEMs Herbidospora sakaeratensis NBRC 102641: Cell Envelope Biosynthesis
Organism: Herbidospora sakaeratensis NBRC 102641
110 reactions and 51 genes.
The model file names no subsystems; reactions are grouped by the subsystem or pathway that their identifiers have in BiGG, VMH, KEGG or MetaCyc, so a group may be only a fragment of its pathway.

1. 3-oxoacyl-[acyl-carrier-protein] reductase (n-C4:0), EC 1.1.1.100
   Acetoacetyl-ACP + H+ + NADPH <=> (3R)-3-Hydroxyacyl-[acyl-carrier protein] + NADP+  (cytosol)
   Genes: WP_062333753.1 or WP_062338112.1 or WP_062340690.1 or WP_062340837.1 or WP_062341547.1

2. 3-hydroxyacyl-[acyl-carrier-protein] dehydratase (n-C4:0), EC 4.2.1.58
   (3R)-3-Hydroxyacyl-[acyl-carrier protein] => But-2-enoyl-[acyl-carrier protein] + H2O  (cytosol)
   Genes: WP_062330441.1

3. Enoyl-[acyl-carrier-protein] reductase (NADH) (n-C4:0), EC 2.3.1.-
   But-2-enoyl-[acyl-carrier protein] + H+ + NADH => Butyryl-ACP (n-C4:0ACP) + NAD+  (cytosol)
   Genes: WP_062335472.1

4. 3-oxoacyl-[acyl-carrier-protein] synthase (n-C6:0), EC 2.3.1.86
   Butyryl-ACP (n-C4:0ACP) + H+ + Malonyl-[acyl-carrier protein] => 3-Oxohexanoyl-[acyl-carrier protein] + Acyl carrier protein + CO2  (cytosol)
   Genes: WP_062330445.1 or WP_062334725.1 or WP_062335100.1 or WP_062343025.1

5. 3-oxoacyl-[acyl-carrier-protein] reductase (n-C6:0), EC 2.3.1.86
   3-Oxohexanoyl-[acyl-carrier protein] + H+ + NADPH <=> (R)-3-Hydroxyhexanoyl-[acyl-carrier protein] + NADP+  (cytosol)
   Genes: WP_062333753.1 or WP_062338112.1 or WP_062340690.1 or WP_062340837.1 or WP_062341547.1

6. 3-hydroxyacyl-[acyl-carrier-protein] dehydratase (n-C6:0), EC 4.2.1.59
   (R)-3-Hydroxyhexanoyl-[acyl-carrier protein] => H2O + Trans-Hex-2-enoyl-[acyl-carrier protein]  (cytosol)
   Genes: WP_062330441.1

7. Enoyl-[acyl-carrier-protein] reductase (NADH) (n-C6:0), EC 2.3.1.-
   H+ + NADH + Trans-Hex-2-enoyl-[acyl-carrier protein] => Hexanoyl-ACP (n-C6:0ACP) + NAD+  (cytosol)
   Genes: WP_062335472.1

8. 3-oxoacyl-[acyl-carrier-protein] synthase (n-C8:0), EC 2.3.1.86
   H+ + Hexanoyl-ACP (n-C6:0ACP) + Malonyl-[acyl-carrier protein] => 3-Oxooctanoyl-[acyl-carrier protein] + Acyl carrier protein + CO2  (cytosol)
   Genes: WP_062330445.1 or WP_062334725.1 or WP_062335100.1 or WP_062343025.1

9. 3-oxoacyl-[acyl-carrier-protein] reductase (n-C8:0), EC 2.3.1.86
   3-Oxooctanoyl-[acyl-carrier protein] + H+ + NADPH <=> (R)-3-Hydroxyoctanoyl-[acyl-carrier protein] + NADP+  (cytosol)
   Genes: WP_062333753.1 or WP_062338112.1 or WP_062340690.1 or WP_062340837.1 or WP_062341547.1

10. 3-hydroxyacyl-[acyl-carrier-protein] dehydratase (n-C8:0), EC 4.2.1.59
   (R)-3-Hydroxyoctanoyl-[acyl-carrier protein] => H2O + Trans-Oct-2-enoyl-[acyl-carrier protein]  (cytosol)
   Genes: WP_062330441.1

11. Enoyl-[acyl-carrier-protein] reductase (NADH) (n-C8:0), EC 2.3.1.-
   H+ + NADH + Trans-Oct-2-enoyl-[acyl-carrier protein] => NAD+ + Octanoyl-ACP (n-C8:0ACP)  (cytosol)
   Genes: WP_062335472.1

12. 3-oxoacyl-[acyl-carrier-protein] synthase (n-C10:0), EC 2.3.1.86
   H+ + Malonyl-[acyl-carrier protein] + Octanoyl-ACP (n-C8:0ACP) => 3-Oxodecanoyl-[acyl-carrier protein] + Acyl carrier protein + CO2  (cytosol)
   Genes: WP_062330445.1 or WP_062334725.1 or WP_062335100.1 or WP_062343025.1

13. 3-oxoacyl-[acyl-carrier-protein] reductase (n-C10:0), EC 2.3.1.86
   3-Oxodecanoyl-[acyl-carrier protein] + H+ + NADPH <=> (R)-3-Hydroxydecanoyl-[acyl-carrier protein] + NADP+  (cytosol)
   Genes: WP_062333753.1 or WP_062338112.1 or WP_062340690.1 or WP_062340837.1 or WP_062341547.1

14. 3-hydroxyacyl-[acyl-carrier-protein] dehydratase (n-C10:0), EC 4.2.1.59
   (R)-3-Hydroxydecanoyl-[acyl-carrier protein] => H2O + Trans-Dec-2-enoyl-[acyl-carrier protein]  (cytosol)
   Genes: WP_062330441.1

15. Enoyl-[acyl-carrier-protein] reductase (NADH) (n-C10:0), EC 2.3.1.-
   H+ + NADH + Trans-Dec-2-enoyl-[acyl-carrier protein] => Decanoyl-ACP (n-C10:0ACP) + NAD+  (cytosol)
   Genes: WP_062335472.1

16. 3-oxoacyl-[acyl-carrier-protein] synthase (n-C12:0), EC 2.3.1.86
   Decanoyl-ACP (n-C10:0ACP) + H+ + Malonyl-[acyl-carrier protein] => 3-Oxododecanoyl-[acyl-carrier protein] + Acyl carrier protein + CO2  (cytosol)
   Genes: WP_062330445.1 or WP_062334725.1 or WP_062335100.1 or WP_062343025.1

17. 3-oxoacyl-[acyl-carrier-protein] reductase (n-C12:0), EC 2.3.1.86
   3-Oxododecanoyl-[acyl-carrier protein] + H+ + NADPH <=> (R)-3-Hydroxydodecanoyl-[acyl-carrier protein] + NADP+  (cytosol)
   Genes: WP_062333753.1 or WP_062338112.1 or WP_062340690.1 or WP_062340837.1 or WP_062341547.1

18. 3-hydroxyacyl-[acyl-carrier-protein] dehydratase (n-C12:0), EC 4.2.1.59
   (R)-3-Hydroxydodecanoyl-[acyl-carrier protein] => H2O + Trans-Dodec-2-enoyl-[acyl-carrier protein]  (cytosol)
   Genes: WP_062330441.1

19. Enoyl-[acyl-carrier-protein] reductase (NADH) (n-C12:0), EC 2.3.1.-
   H+ + NADH + Trans-Dodec-2-enoyl-[acyl-carrier protein] => Dodecanoyl-ACP (n-C12:0ACP) + NAD+  (cytosol)
   Genes: WP_062335472.1

20. 3-oxoacyl-[acyl-carrier-protein] synthase (n-C14:0), EC 2.3.1.86
   Dodecanoyl-ACP (n-C12:0ACP) + H+ + Malonyl-[acyl-carrier protein] => 3-Oxotetradecanoyl-[acyl-carrier protein] + Acyl carrier protein + CO2  (cytosol)
   Genes: WP_062330445.1 or WP_062334725.1 or WP_062335100.1 or WP_062343025.1

21. 3-oxoacyl-[acyl-carrier-protein] reductase (n-C14:0), EC 2.3.1.86
   3-Oxotetradecanoyl-[acyl-carrier protein] + H+ + NADPH <=> (R)-3-Hydroxytetradecanoyl-[acyl-carrier protein] + NADP+  (cytosol)
   Genes: WP_062333753.1 or WP_062338112.1 or WP_062340690.1 or WP_062340837.1 or WP_062341547.1

22. 3-hydroxyacyl-[acyl-carrier-protein] dehydratase (n-C14:0), EC 4.2.1.59
   (R)-3-Hydroxytetradecanoyl-[acyl-carrier protein] => H2O + Trans-Tetradec-2-enoyl-[acyl-carrier protein]  (cytosol)
   Genes: WP_062330441.1

23. Enoyl-[acyl-carrier-protein] reductase (NADH) (n-C14:0), EC 2.3.1.-
   H+ + NADH + Trans-Tetradec-2-enoyl-[acyl-carrier protein] => Myristoyl-ACP (n-C14:0ACP) + NAD+  (cytosol)
   Genes: WP_062335472.1

24. 3-oxoacyl-[acyl-carrier-protein] synthase (n-C16:0), EC 2.3.1.86
   H+ + Malonyl-[acyl-carrier protein] + Myristoyl-ACP (n-C14:0ACP) => 3-Oxohexadecanoyl-[acyl-carrier protein] + Acyl carrier protein + CO2  (cytosol)
   Genes: WP_062330445.1 or WP_062334725.1 or WP_062335100.1 or WP_062343025.1

25. 3-oxoacyl-[acyl-carrier-protein] reductase (n-C16:0), EC 2.3.1.86
   3-Oxohexadecanoyl-[acyl-carrier protein] + H+ + NADPH <=> R-3-hydroxypalmitoyl-[acyl-carrier protein] + NADP+  (cytosol)
   Genes: WP_062333753.1 or WP_062338112.1 or WP_062340690.1 or WP_062340837.1 or WP_062341547.1

26. 3-hydroxyacyl-[acyl-carrier-protein] dehydratase (n-C16:0), EC 4.2.1.59
   R-3-hydroxypalmitoyl-[acyl-carrier protein] => H2O + Trans-Hexadec-2-enoyl-[acyl-carrier protein]  (cytosol)
   Genes: WP_062330441.1

27. Enoyl-[acyl-carrier-protein] reductase (NADH) (n-C16:0), EC 1.3.1.9
   H+ + NADH + Trans-Hexadec-2-enoyl-[acyl-carrier protein] => NAD+ + Palmitoyl-ACP (n-C16:0ACP)  (cytosol)
   Genes: WP_062335472.1

28. 3-oxoacyl-[acyl-carrier-protein] synthase (n-C18:0), EC 2.3.1.41
   H+ + Malonyl-[acyl-carrier protein] + Palmitoyl-ACP (n-C16:0ACP) => 3-Oxooctadecanoyl-[acyl-carrier protein] + Acyl carrier protein + CO2  (cytosol)
   Genes: WP_062330445.1 or WP_062334725.1 or WP_062335100.1 or WP_062343025.1

29. 3-oxoacyl-[acyl-carrier-protein] reductase (n-C18:0), EC 1.1.1.100
   3-Oxooctadecanoyl-[acyl-carrier protein] + H+ + NADPH <=> (R)-3-Hydroxyoctadecanoyl-[acyl-carrier protein] + NADP+  (cytosol)
   Genes: WP_062333753.1 or WP_062338112.1 or WP_062340690.1 or WP_062340837.1 or WP_062341547.1

30. 3-hydroxyacyl-[acyl-carrier-protein] dehydratase (n-C18:0), EC 4.2.1.61
   (R)-3-Hydroxyoctadecanoyl-[acyl-carrier protein] => H2O + Trans-octadec-2-enoyl-[acyl-carrier protein]  (cytosol)
   Genes: WP_062330441.1

31. Enoyl-[acyl-carrier-protein] reductase (NADH) (n-C18:0), EC 1.3.1.9
   H+ + NADH + Trans-octadec-2-enoyl-[acyl-carrier protein] => NAD+ + Octadecanoyl-ACP (n-C18:0ACP)  (cytosol)
   Genes: WP_062335472.1

32. Acyl-[acyl-carrier-protein] synthetase (n-C14:0), EC 6.2.1.20
   Acyl carrier protein + ATP + Tetradecanoate (n-C14:0) => AMP + Myristoyl-ACP (n-C14:0ACP) + Diphosphate  (cytosol)
   Genes: WP_083976049.1

33. Acyl-[acyl-carrier-protein] synthetase  (n-C14:1), EC 6.2.1.20
   Acyl carrier protein + ATP + Tetradecenoate (n-C14:1) => AMP + Diphosphate + Cis-tetradec-7-enoyl-[acyl-carrier protein] (n-C14:1)  (cytosol)
   Genes: WP_083976049.1

34. 3-oxoacyl-[acyl-carrier-protein] synthase (n-C16:1), EC 2.3.1.41
   H+ + Malonyl-[acyl-carrier protein] + Cis-tetradec-7-enoyl-[acyl-carrier protein] (n-C14:1) => 3-oxo-cis-palm-9-eoyl-[acyl-carrier protein] + Acyl carrier protein + CO2  (cytosol)
   Genes: WP_062330445.1 or WP_062334725.1 or WP_062335100.1 or WP_062343025.1

35. 3-oxoacyl-[acyl-carrier-protein] reductase (n-C16:1), EC 1.1.1.100
   3-oxo-cis-palm-9-eoyl-[acyl-carrier protein] + H+ + NADPH => (R)-3-hydroxy-cis-palm-9-eoyl-[acyl-carrier protein] + NADP+  (cytosol)
   Genes: WP_062333753.1 or WP_062338112.1 or WP_062340690.1 or WP_062340837.1 or WP_062341547.1

36. 3-hydroxyacyl-[acyl-carrier-protein] dehydratase (n-C16:1), EC 4.2.1.61
   (R)-3-hydroxy-cis-palm-9-eoyl-[acyl-carrier protein] => H2O + Trans-3-cis-9-palmitoleoyl-[acyl-carrier protein]  (cytosol)
   Genes: WP_062330441.1

37. Enoyl-[acyl-carrier-protein] reductase (NADH) (n-C16:1), EC 1.3.1.9
   H+ + NADH + Trans-3-cis-9-palmitoleoyl-[acyl-carrier protein] => Cis-hexadec-9-enoyl-[acyl-carrier protein] (n-C16:1) + NAD+  (cytosol)
   Genes: WP_062335472.1

38. 3-oxoacyl-[acyl-carrier-protein] synthase (n-C18:1), EC 2.3.1.179
   H+ + Cis-hexadec-9-enoyl-[acyl-carrier protein] (n-C16:1) + Malonyl-[acyl-carrier protein] => 3-oxo-cis-vacc-11-enoyl-[acyl-carrier protein] + Acyl carrier protein + CO2  (cytosol)
   Genes: WP_062330445.1 or WP_062334725.1 or WP_062335100.1 or WP_062343025.1

39. 3-oxoacyl-[acyl-carrier-protein] reductase (n-C18:1), EC 1.1.1.100
   3-oxo-cis-vacc-11-enoyl-[acyl-carrier protein] + H+ + NADPH => (R)-3-hydroxy-cis-vacc-11-enoyl-[acyl-carrier protein] + NADP+  (cytosol)
   Genes: WP_062333753.1 or WP_062338112.1 or WP_062340690.1 or WP_062340837.1 or WP_062341547.1

40. 3-hydroxyacyl-[acyl-carrier-protein] dehydratase (n-C18:1), EC 4.2.1.61
   (R)-3-hydroxy-cis-vacc-11-enoyl-[acyl-carrier protein] => H2O + Trans-3-cis-11-vacceoyl-[acyl-carrier protein]  (cytosol)
   Genes: WP_062330441.1

41. Enoyl-[acyl-carrier-protein] reductase (NADH) (n-C18:1), EC 1.3.1.9
   H+ + NADH + Trans-3-cis-11-vacceoyl-[acyl-carrier protein] => NAD+ + Cis-octadec-11-enoyl-[acyl-carrier protein] (n-C18:1)  (cytosol)
   Genes: WP_062335472.1

42. Acyl-[acyl-carrier-protein] synthetase  (n-C16:0), EC 6.2.1.20
   Acyl carrier protein + ATP + Hexadecanoate (n-C16:0) => AMP + Palmitoyl-ACP (n-C16:0ACP) + Diphosphate  (cytosol)
   Genes: WP_083976049.1

43. Acyl-[acyl-carrier-protein] synthetase  (n-C16:1)
   Acyl carrier protein + ATP + Hexadecenoate (n-C16:1) => AMP + Cis-hexadec-9-enoyl-[acyl-carrier protein] (n-C16:1) + Diphosphate  (cytosol)
   Genes: WP_083976049.1

44. Acyl-[acyl-carrier-protein] synthetase  (n-C18:1)
   Acyl carrier protein + ATP + Octadecenoate (n-C18:1) => AMP + Cis-octadec-11-enoyl-[acyl-carrier protein] (n-C18:1) + Diphosphate  (cytosol)
   Genes: WP_083976049.1

45. Acyl-[acyl-carrier-protein] synthetase  (n-C18:0), EC 6.2.1.20
   Acyl carrier protein + ATP + Octadecanoate (n-C18:0) => AMP + Octadecanoyl-ACP (n-C18:0ACP) + Diphosphate  (cytosol)
   Genes: WP_083976049.1

46. Acyl-[acyl-carrier-protein] synthetase  (n-C12:0), EC 6.2.1.
   Acyl carrier protein + ATP + Dodecanoate (n-C12:0) => AMP + Dodecanoyl-ACP (n-C12:0ACP) + Diphosphate  (cytosol)
   Genes: WP_083976049.1

47. Acyl-[acyl-carrier-protein] synthetase  (n-C10:0), EC 6.2.1.20
   Acyl carrier protein + ATP + Decanoate (n-C10:0) => AMP + Decanoyl-ACP (n-C10:0ACP) + Diphosphate  (cytosol)
   Genes: WP_083976049.1

48. Acyl-[acyl-carrier-protein] synthetase  (n-C8:0), EC 6.2.1.
   Acyl carrier protein + ATP + Octanoate (n-C8:0) => AMP + Octanoyl-ACP (n-C8:0ACP) + Diphosphate  (cytosol)
   Genes: WP_083976049.1

49. Trans-2-decenoyl-ACP isomerase
   Trans-Dec-2-enoyl-[acyl-carrier protein] <=> Cis-dec-3-enoyl-[acyl-carrier protein] (n-C10:1)  (cytosol)
   Genes: WP_062330441.1

50. 3-oxoacyl-[acyl-carrier-protein] synthase (n-C12:1), EC 2.3.1.41
   Cis-dec-3-enoyl-[acyl-carrier protein] (n-C10:1) + H+ + Malonyl-[acyl-carrier protein] => 3-oxo-cis-dodec-5-enoyl-[acyl-carrier protein] + Acyl carrier protein + CO2  (cytosol)
   Genes: WP_062330445.1 or WP_062334725.1 or WP_062335100.1 or WP_062343025.1

51. 3-oxoacyl-[acyl-carrier-protein] reductase (n-C12:1), EC 1.1.1.100
   3-oxo-cis-dodec-5-enoyl-[acyl-carrier protein] + H+ + NADPH => (R)-3-hydroxy-cis-dodec-5-enoyl-[acyl-carrier protein] + NADP+  (cytosol)
   Genes: WP_062333753.1 or WP_062338112.1 or WP_062340690.1 or WP_062340837.1 or WP_062341547.1

52. 3-hydroxyacyl-[acyl-carrier-protein] dehydratase (n-C12:1), EC 4.2.1.61
   (R)-3-hydroxy-cis-dodec-5-enoyl-[acyl-carrier protein] => H2O + Trans-3-cis-5-dodecenoyl-[acyl-carrier protein]  (cytosol)
   Genes: WP_062330441.1

53. Enoyl-[acyl-carrier-protein] reductase (NADH) (n-C12:1), EC 1.3.1.9
   H+ + NADH + Trans-3-cis-5-dodecenoyl-[acyl-carrier protein] => Cis-dodec-5-enoyl-[acyl-carrier protein] (n-C12:1) + NAD+  (cytosol)
   Genes: WP_062335472.1

54. 3-oxoacyl-[acyl-carrier-protein] synthase (n-C14:1), EC 2.3.1.41
   Cis-dodec-5-enoyl-[acyl-carrier protein] (n-C12:1) + H+ + Malonyl-[acyl-carrier protein] => 3-oxo-cis-myristol-7-eoyl-[acyl-carrier protein] + Acyl carrier protein + CO2  (cytosol)
   Genes: WP_062330445.1 or WP_062334725.1 or WP_062335100.1 or WP_062343025.1

55. 3-oxoacyl-[acyl-carrier-protein] reductase (n-C14:1), EC 1.1.1.100
   3-oxo-cis-myristol-7-eoyl-[acyl-carrier protein] + H+ + NADPH => (R)-3-hydroxy-cis-myristol-7-eoyl-[acyl-carrier protein] + NADP+  (cytosol)
   Genes: WP_062333753.1 or WP_062338112.1 or WP_062340690.1 or WP_062340837.1 or WP_062341547.1

56. 3-hydroxyacyl-[acyl-carrier-protein] dehydratase (n-C14:1), EC 4.2.1.61
   (R)-3-hydroxy-cis-myristol-7-eoyl-[acyl-carrier protein] => H2O + Trans-3-cis-7-myristoleoyl-[acyl-carrier protein]  (cytosol)
   Genes: WP_062330441.1

57. Enoyl-[acyl-carrier-protein] reductase (NADH) (n-C14:1), EC 1.3.1.9
   H+ + NADH + Trans-3-cis-7-myristoleoyl-[acyl-carrier protein] => NAD+ + Cis-tetradec-7-enoyl-[acyl-carrier protein] (n-C14:1)  (cytosol)
   Genes: WP_062335472.1

58. D-alanine-D-alanine ligase (reversible), EC 6.3.2.4
   2 D-Alanine + ATP <=> ADP + D-Alanyl-D-alanine + H+ + Phosphate  (cytosol)
   Genes: WP_062340921.1 or WP_062341432.1

59. UDP-N-acetylmuramoyl-L-alanyl-D-glutamyl-meso-2,6-diaminopimeloyl-D-alanyl-D-alanine synthetase, EC 6.3.2.10
   D-Alanyl-D-alanine + ATP + UDP-N-acetylmuramoyl-L-alanyl-D-gamma-glutamyl-meso-2,6-diaminopimelate => ADP + H+ + Phosphate + UDP-N-acetylmuramoyl-L-alanyl-D-glutamyl-meso-2,6-diaminopimeloyl-D-alanyl-D-alanine  (cytosol)
   Genes: WP_062342731.1

60. Phospho-N-acetylmuramoyl-pentapeptide-transferase (meso-2,6-diaminopimelate), EC 2.7.8.13
   Undecaprenyl phosphate + UDP-N-acetylmuramoyl-L-alanyl-D-glutamyl-meso-2,6-diaminopimeloyl-D-alanyl-D-alanine => Undecaprenyl-diphospho-N-acetylmuramoyl-L-alanyl-D-glutamyl-meso-2,6-diaminopimeloyl-D-alanyl-D-alanine + UMP  (cytosol)
   Genes: WP_030450324.1

61. UDP-N-acetylglucosamine-N-acetylmuramyl-(pentapeptide)pyrophosphoryl-undecaprenol N-acetylglucosamine transferase, EC 2.4.1.227
   UDP-N-acetyl-D-glucosamine + Undecaprenyl-diphospho-N-acetylmuramoyl-L-alanyl-D-glutamyl-meso-2,6-diaminopimeloyl-D-alanyl-D-alanine => H+ + Undecaprenyl-diphospho-N-acetylmuramoyl-(N-acetylglucosamine)-L-ala-D-glu-meso-2,6-diaminopimeloyl-D-ala-D-ala + UDP  (cytosol)
   Genes: WP_062336868.1 or WP_062342738.1

62. Fatty-acid-CoA ligase (decanoate transport via vectoral Co-A coupling)
   ATP [cytosol] + CoA [cytosol] + Decanoate (n-C10:0) [periplasm] + H+ [periplasm] => AMP [cytosol] + Decanoyl-CoA (n-C10:0CoA) [cytosol] + H+ [cytosol] + Diphosphate [cytosol]
   Genes: WP_062331032.1 or WP_062335517.1 or WP_062336389.1 or WP_062339642.1 or WP_062341497.1

63. Fatty-acid-CoA thioesterase (decanoate), EC 3.1.2.2
   Decanoyl-CoA (n-C10:0CoA) + H2O => CoA + Decanoate (n-C10:0) + H+  (cytosol)
   Genes: WP_083976947.1

64. Fatty-acid-CoA ligase (dodecanoate transport via vectoral Co-A coupling)
   ATP [cytosol] + CoA [cytosol] + Dodecanoate (n-C12:0) [periplasm] + H+ [periplasm] => AMP [cytosol] + Dodecanoyl-CoA (n-C12:0CoA) [cytosol] + H+ [cytosol] + Diphosphate [cytosol]
   Genes: WP_062331032.1 or WP_062335517.1 or WP_062336389.1 or WP_062339642.1 or WP_062341497.1

65. Fatty-acid-CoA thioesterase (dodecanoate), EC 3.1.2.2
   Dodecanoyl-CoA (n-C12:0CoA) + H2O => CoA + Dodecanoate (n-C12:0) + H+  (cytosol)
   Genes: WP_083976947.1

66. Fatty-acid-CoA ligase (tetradecanoate transport via vectoral Co-A coupling)
   ATP [cytosol] + CoA [cytosol] + H+ [periplasm] + Tetradecanoate (n-C14:0) [periplasm] => AMP [cytosol] + H+ [cytosol] + Diphosphate [cytosol] + Tetradecanoyl-CoA (n-C14:0CoA) [cytosol]
   Genes: WP_062331032.1 or WP_062335517.1 or WP_062336389.1 or WP_062339642.1 or WP_062341497.1

67. Fatty-acid-CoA thioesterase (tetradecanoate), EC 3.1.2.2
   H2O + Tetradecanoyl-CoA (n-C14:0CoA) => CoA + H+ + Tetradecanoate (n-C14:0)  (cytosol)
   Genes: WP_083976947.1

68. Fatty-acid-CoA ligase (tetradecenoate transport via vectoral Co-A coupling)
   ATP [cytosol] + CoA [cytosol] + H+ [periplasm] + Tetradecenoate (n-C14:1) [periplasm] => AMP [cytosol] + H+ [cytosol] + Diphosphate [cytosol] + Tetradecenoyl-CoA (n-C14:1CoA) [cytosol]
   Genes: WP_062331032.1 or WP_062335517.1 or WP_062336389.1 or WP_062339642.1 or WP_062341497.1

69. Fatty-acid-CoA thioesterase (tetradecenoate)
   H2O + Tetradecenoyl-CoA (n-C14:1CoA) => CoA + H+ + Tetradecenoate (n-C14:1)  (cytosol)
   Genes: WP_083976947.1

70. Fatty-acid-CoA ligase (hexadecanoate transport via vectoral Co-A coupling)
   ATP [cytosol] + CoA [cytosol] + H+ [periplasm] + Hexadecanoate (n-C16:0) [periplasm] => AMP [cytosol] + H+ [cytosol] + Palmitoyl-CoA (n-C16:0CoA) [cytosol] + Diphosphate [cytosol]
   Genes: WP_062331032.1 or WP_062335517.1 or WP_062336389.1 or WP_062339642.1 or WP_062341497.1

71. Fatty-acid-CoA thioesterase (hexadecanoate), EC 3.1.2.22
   H2O + Palmitoyl-CoA (n-C16:0CoA) => CoA + H+ + Hexadecanoate (n-C16:0)  (cytosol)
   Genes: WP_083976947.1

72. Fatty-acid-CoA ligase (hexadecenoate transport via vectoral Co-A coupling)
   ATP [cytosol] + CoA [cytosol] + H+ [periplasm] + Hexadecenoate (n-C16:1) [periplasm] => AMP [cytosol] + H+ [cytosol] + Hexadecenoyl-CoA (n-C16:1CoA) [cytosol] + Diphosphate [cytosol]
   Genes: WP_062331032.1 or WP_062335517.1 or WP_062336389.1 or WP_062339642.1 or WP_062341497.1

73. Fatty-acid-CoA thioesterase (hexadecenoate)
   H2O + Hexadecenoyl-CoA (n-C16:1CoA) => CoA + H+ + Hexadecenoate (n-C16:1)  (cytosol)
   Genes: WP_083976947.1

74. Fatty-acid-CoA ligase (octadecanoate transport via vectoral Co-A coupling)
   ATP [cytosol] + CoA [cytosol] + H+ [periplasm] + Octadecanoate (n-C18:0) [periplasm] => AMP [cytosol] + H+ [cytosol] + Diphosphate [cytosol] + Stearoyl-CoA (n-C18:0CoA) [cytosol]
   Genes: WP_062331032.1 or WP_062335517.1 or WP_062336389.1 or WP_062339642.1 or WP_062341497.1

75. Fatty-acid-CoA thioesterase (octadecanoate), EC 3.1.2.2
   H2O + Stearoyl-CoA (n-C18:0CoA) => CoA + H+ + Octadecanoate (n-C18:0)  (cytosol)
   Genes: WP_083976947.1

76. Fatty-acid-CoA ligase (octadecenoate transport via vectoral Co-A coupling)
   ATP [cytosol] + CoA [cytosol] + H+ [periplasm] + Octadecenoate (n-C18:1) [periplasm] => AMP [cytosol] + H+ [cytosol] + Octadecenoyl-CoA (n-C18:1CoA) [cytosol] + Diphosphate [cytosol]
   Genes: WP_062331032.1 or WP_062335517.1 or WP_062336389.1 or WP_062339642.1 or WP_062341497.1

77. Fatty-acid-CoA thioesterase (octadecenoate)
   H2O + Octadecenoyl-CoA (n-C18:1CoA) => CoA + H+ + Octadecenoate (n-C18:1)  (cytosol)
   Genes: WP_083976947.1

78. Fatty-acid-CoA ligase (hexanoate transport via vectoral Co-A coupling)
   ATP [cytosol] + CoA [cytosol] + H+ [periplasm] + Hexanoate (n-C6:0) [periplasm] => AMP [cytosol] + H+ [cytosol] + Hexanoyl-CoA (n-C6:0CoA) [cytosol] + Diphosphate [cytosol]
   Genes: WP_062331032.1 or WP_062335517.1 or WP_062336389.1 or WP_062339642.1 or WP_062341497.1

79. Fatty-acid-CoA thioesterase (hexanoate)
   H2O + Hexanoyl-CoA (n-C6:0CoA) => CoA + H+ + Hexanoate (n-C6:0)  (cytosol)
   Genes: WP_083976947.1

80. Fatty-acid-CoA ligase (octanoate transport via vectoral Co-A coupling)
   ATP [cytosol] + CoA [cytosol] + H+ [periplasm] + Octanoate (n-C8:0) [periplasm] => AMP [cytosol] + H+ [cytosol] + Octanoyl-CoA (n-C8:0CoA) [cytosol] + Diphosphate [cytosol]
   Genes: WP_062331032.1 or WP_062335517.1 or WP_062336389.1 or WP_062339642.1 or WP_062341497.1

81. Fatty-acid-CoA thioesterase (octanoate)
   H2O + Octanoyl-CoA (n-C8:0CoA) => CoA + H+ + Octanoate (n-C8:0)  (cytosol)
   Genes: WP_083976947.1

82. Glucosamine-1-phosphate N-acetyltransferase, EC 2.3.1.157
   Acetyl-CoA + D-Glucosamine 1-phosphate => N-Acetyl-D-glucosamine 1-phosphate + CoA + H+  (cytosol)
   Genes: WP_062338887.1

83. UDP-N-acetylglucosamine diphosphorylase, EC 2.7.7.23
   N-Acetyl-D-glucosamine 1-phosphate + H+ + UTP => Diphosphate + UDP-N-acetyl-D-glucosamine  (cytosol)
   Genes: WP_062338887.1

84. UDP-N-acetylglucosamine 1-carboxyvinyltransferase, EC 2.5.1.7
   Phosphoenolpyruvate + UDP-N-acetyl-D-glucosamine => Phosphate + UDP-N-acetyl-3-O-(1-carboxyvinyl)-D-glucosamine  (cytosol)
   Genes: WP_062330100.1 or WP_062341053.1

85. UDP-N-acetylenolpyruvoylglucosamine reductase, EC 1.3.1.98
   H+ + NADPH + UDP-N-acetyl-3-O-(1-carboxyvinyl)-D-glucosamine => NADP+ + UDP-N-acetylmuramate  (cytosol)
   Genes: WP_062338364.1

86. UDP-N-acetylmuramoyl-L-alanine synthetase, EC 6.3.2.8
   L-Alanine + ATP + UDP-N-acetylmuramate => ADP + H+ + Phosphate + UDP-N-acetylmuramoyl-L-alanine  (cytosol)
   Genes: WP_062342740.1

87. UDP-N-acetylmuramoyl-L-alanyl-D-glutamate synthetase, EC 6.3.2.9
   ATP + D-Glutamate + UDP-N-acetylmuramoyl-L-alanine => ADP + H+ + Phosphate + UDP-N-acetylmuramoyl-L-alanyl-D-glutamate  (cytosol)
   Genes: WP_062342733.1

88. UDP-N-acetylmuramoyl-L-alanyl-D-glutamyl-meso-2,6-diaminopimelate synthetase, EC 6.3.2.13
   Meso-2,6-Diaminoheptanedioate + ATP + UDP-N-acetylmuramoyl-L-alanyl-D-glutamate => ADP + H+ + Phosphate + UDP-N-acetylmuramoyl-L-alanyl-D-gamma-glutamyl-meso-2,6-diaminopimelate  (cytosol)
   Genes: WP_062337967.1 or WP_062342729.1

89. Alpha-D-glucose cytidylyltransferase, EC 2.7.7.33
   CTP + D-Glucose 1-phosphate + H+ <=> Diphosphate + CDP-glucose  (cytosol)

90. CDP glucose 4 6 dehydratase, EC 4.2.1.45
   CDP-glucose => H2O + CDP-4-dehydro-6-deoxy-D-glucose  (cytosol)

91. CDP 4 dehydro 6 deoxyglucose reductase
   H+ + NADH + CDP-4-dehydro-6-deoxy-D-glucose => H2O + NAD+ + CDP-4-dehydro-3-6-dideoxy-D-glucose  (cytosol)

92. CDP abequose synthase
   H+ + NADH + CDP-4-dehydro-3-6-dideoxy-D-glucose => NAD+ + CDP-abequose  (cytosol)

93. Abequosyl transferase
   CDP-abequose + Undecaprenyl diphosphate galactose-rhamnose-mannose => CDP + H+ + Undecaprenyl diphosphate galactose-rhamnose-mannose-abequose  (cytosol)

94. O-antigen Acetyl-Transferase
   Acetyl-CoA + Undecaprenyl diphosphate galactose-rhamnose-mannose-abequose => CoA + Undecaprenyl diphosphate galactose-rhamnose-mannose-abequose-acetyl  (cytosol)

95. Glucose-1-phosphate thymidylyltransferase, EC 2.7.7.24
   DTTP + D-Glucose 1-phosphate + H+ => DTDPglucose + Diphosphate  (cytosol)
   Genes: WP_062333330.1

96. DTDPglucose 4,6-dehydratase, EC 4.2.1.46
   DTDPglucose => DTDP-4-dehydro-6-deoxy-D-glucose + H2O  (cytosol)
   Genes: WP_062331566.1 or WP_062333246.1

97. DTDP-4-dehydrorhamnose 3,5-epimerase, EC 5.1.3.13
   DTDP-4-dehydro-6-deoxy-D-glucose => DTDP-4-dehydro-6-deoxy-L-mannose  (cytosol)
   Genes: WP_062338437.1

98. DTDP-4-dehydrorhamnose reductase, EC 1.1.1.133
   DTDP-4-dehydro-6-deoxy-L-mannose + H+ + NADPH => DTDP-L-rhamnose + NADP+  (cytosol)
   Genes: WP_062338061.1 or WP_062338466.1

99. Rhamnosyl transferase
   DTDP-L-rhamnose + Undecaprenyl diphosphate galactose => DTDP + H+ + Undecaprenyl diphosphate galactose-rhamnose  (cytosol)

100. Mannosyl transferase
   GDP-D-mannose + Undecaprenyl diphosphate galactose-rhamnose => GDP + H+ + Undecaprenyl diphosphate galactose-rhamnose-mannose  (cytosol)

101. UTP-glucose-1-phosphate uridylyltransferase (irreversible), EC 2.7.7.9
   D-Glucose 1-phosphate + H+ + UTP => Diphosphate + UDPglucose  (cytosol)
   Genes: WP_062338470.1 or WP_062338859.1

102. UDPglucose 6-dehydrogenase, EC 1.1.1.22
   H2O + 2 NAD+ + UDPglucose => 3 H+ + 2 NADH + UDP-D-glucuronate  (cytosol)
   Genes: WP_062341063.1 or WP_062342928.1

103. Glutamine-fructose-6-phosphate transaminase, EC 2.6.1.16
   D-Fructose 6-phosphate + L-Glutamine => D-Glucosamine 6-phosphate + L-Glutamate  (cytosol)
   Genes: WP_062336378.1 or WP_062337747.1 or WP_062341666.1

104. Phosphoglucosamine mutase, EC 5.4.2.10
   D-Glucosamine 1-phosphate <=> D-Glucosamine 6-phosphate  (cytosol)
   Genes: WP_062331810.1

105. Glutamate racemase, EC 5.1.1.3
   D-Glutamate <=> L-Glutamate  (cytosol)
   Genes: WP_062335936.1

106. Mannose-1-phosphate guanylyltransferase (GDP), EC 2.7.7.22
   GDP + H+ + D-Mannose 1-phosphate => GDP-D-mannose + Phosphate  (cytosol)
   Genes: WP_083976456.1

107. GDP-mannose mannosyl hydrolase
   GDP-D-mannose + H2O => GDP + H+ + D-Mannose  (cytosol)

108. Myo-inositol 1-phosphatase, EC 3.1.3.25
   H2O + 1D-myo-Inositol 1-phosphate => Myo-Inositol + Phosphate  (cytosol)
   Genes: WP_062334158.1 or WP_062338101.1

109. Undecaprenyl-diphosphatase
   H2O + Undecaprenyl diphosphate => H+ + Phosphate + Undecaprenyl phosphate  (cytosol)
   Genes: WP_062340311.1

110. Undecaprenol-phosphate galactosephosphotransferase
   2 H+ + Undecaprenyl phosphate + UDPgalactose => UMP + Undecaprenyl diphosphate galactose  (cytosol)

Genes: WP_062330441.1, WP_062333753.1, WP_062338112.1, WP_062340690.1, WP_062340837.1, WP_062341547.1, WP_062330445.1, WP_062334725.1, WP_062335100.1, WP_062343025.1, WP_083976049.1, WP_062340921.1, WP_062341432.1, WP_062335472.1, WP_083976947.1, WP_062331032.1, WP_062335517.1, WP_062336389.1, WP_062339642.1, WP_062341497.1, WP_062338887.1, WP_062333330.1, WP_062338470.1, WP_062338859.1, WP_062336378.1, WP_062337747.1, WP_062341666.1, WP_062335936.1, WP_083976456.1, WP_062334158.1, WP_062338101.1, WP_030450324.1, WP_062331810.1, WP_062338437.1, WP_062338061.1, WP_062338466.1, WP_062331566.1, WP_062333246.1, WP_062337967.1, WP_062342729.1, WP_062330100.1, WP_062341053.1, WP_062336868.1, WP_062342738.1, WP_062342733.1, WP_062342740.1, WP_062338364.1, WP_062340311.1, WP_062341063.1, WP_062342928.1, WP_062342731.1